AGORA2 Lachnospiraceae nov ERR1022398: Folate metabolism
Organism: Lachnospiraceae nov ERR1022398
20 reactions and 13 genes.
Reactions are grouped by the subsystem they have in other AGORA2 strains.

reaction | equation | compartment | EC | gene rule | PMID
ADCS: 4-amino-4-deoxychorismate synthase | chorismate + L-glutamine -> 4-amino-4-deoxychorismate + L-glutamate | cytoplasm | 2.6.1.85 | ERR1022398.contigs.RAST.CDS.3352 | -
DHFS: dihydrofolate synthase | ATP + Dihydropteroate + L-glutamate -> ADP + 7,8-Dihydrofolate + H+ + phosphate | cytoplasm | 6.3.2.12 | (ERR1022398.contigs.RAST.CDS.1571 or ERR1022398.contigs.RAST.CDS.1392) and (ERR1022398.contigs.RAST.CDS.1392 or ERR1022398.contigs.RAST.CDS.1571) | -
DHFOR2: dihydrofolate reductase | 7,8-Dihydrofolate + NADP+ <-> Folate + NADPH | cytoplasm | 1.5.1.3 | ERR1022398.contigs.RAST.CDS.773 | -
DHFR: Dihydrofolate Reductase | 7,8-Dihydrofolate + H+ + NADPH <-> NADP+ + 5,6,7,8-Tetrahydrofolate | cytoplasm | 1.5.1.3 | ERR1022398.contigs.RAST.CDS.773 | -
FPGS_tm: TetrahydrofolateL-glutamate gamma-ligase (ADP-forming) | ATP + L-glutamate + 5,6,7,8-Tetrahydrofolate -> ADP + H+ + phosphate + Tetrahydrofolyl-[Glu](2) | cytoplasm | 6.3.2.17 | (ERR1022398.contigs.RAST.CDS.1571 or ERR1022398.contigs.RAST.CDS.1392) and (ERR1022398.contigs.RAST.CDS.1571 or ERR1022398.contigs.RAST.CDS.1392) | -
FTHFL: Formate-Tetrahydrofolate Ligase | ATP + Formate + 5,6,7,8-Tetrahydrofolate -> 10-Formyltetrahydrofolate + ADP + phosphate | cytoplasm | 6.3.2.17 | ERR1022398.contigs.RAST.CDS.2600 | -
FPGS7: Folylpolyglutamate Synthetase (10Fthf) | 10-Formyltetrahydrofolate + ATP + 4 L-glutamate -> 10-formyltetrahydrofolate-[Glu](5) + ADP + 3 H2O + H+ + phosphate | cytoplasm | 6.3.2.17 | (ERR1022398.contigs.RAST.CDS.1392 or ERR1022398.contigs.RAST.CDS.1571) and (ERR1022398.contigs.RAST.CDS.1571 or ERR1022398.contigs.RAST.CDS.1392) | -
MTHFC: Methenyltetrahydrofolate Cyclohydrolase | H2O + 5,10-Methenyltetrahydrofolate <-> 10-Formyltetrahydrofolate + H+ | cytoplasm | 3.5.4.9 | ERR1022398.contigs.RAST.CDS.2600 or (ERR1022398.contigs.RAST.CDS.3242 and ERR1022398.contigs.RAST.CDS.3242) | -
AKP1: alkaline phosphatase (Dihydroneopterin) | 7,8-dihydroneopterin 3-triphosphate(4-) + 3 H2O -> Dihydroneopterin + 2 H+ + 3 phosphate | cytoplasm | 3.1.3.1 | ERR1022398.contigs.RAST.CDS.2665 | -
DAPMDH: Meso-diaminopimelate D-dehydrogenase | meso-2,6-Diaminoheptanedioate + H2O + NADP+ <-> H+ + L-2-Amino-6-oxopimelate + NADPH + Ammonium | cytoplasm | 1.4.1.16 | ERR1022398.contigs.RAST.CDS.1830 | -
DHPS: dihydropteroate synthase | 2-Amino-4-hydroxy-6-hydroxymethyl-7,8-dihydropteridine + 4-Aminobenzoate -> Dihydropteroate + H2O | cytoplasm | 2.5.1.15 | ERR1022398.contigs.RAST.CDS.1393 | -
FTHFCL: 5-Formethyltetrahydrofolate Cyclo-Ligase | 5-formyltetrahydrofolate(2-) + ATP -> ADP + 5,10-Methenyltetrahydrofolate + phosphate | cytoplasm | 6.3.3.2 | ERR1022398.contigs.RAST.CDS.2245 | -
MTHFD: Methylenetetrahydrofolate Dehydrogenase (NADP) | 5,10-Methylenetetrahydrofolate + NADP+ <-> 5,10-Methenyltetrahydrofolate + NADPH | cytoplasm | 1.5.1.5 | ERR1022398.contigs.RAST.CDS.3242 and ERR1022398.contigs.RAST.CDS.3242 | -
HPPK: 2-amino-4-hydroxy-6-hydroxymethyldihydropteridine diphosphokinase | 2-Amino-4-hydroxy-6-hydroxymethyl-7,8-dihydropteridine + ATP -> 2-Amino-4-hydroxy-6-hydroxymethyl-7,8-dihydropteridine diphosphate + AMP + H+ | cytoplasm | 2.7.6.3 | ERR1022398.contigs.RAST.CDS.1394 | -
FOLD3: dihydropteroate synthase | 2-Amino-4-hydroxy-6-hydroxymethyl-7,8-dihydropteridine diphosphate + 4-Aminobenzoate -> Dihydropteroate + Diphosphate | cytoplasm | 2.5.1.15 | ERR1022398.contigs.RAST.CDS.1393 | -
METFR: methylenetetrahydrofolate reductase NADPH2 | 5-Methyltetrahydrofolate + NADP+ <-> 2 H+ + 5,10-Methylenetetrahydrofolate + NADPH | cytoplasm | 1.5.1.20 | ERR1022398.contigs.RAST.CDS.1835 | -
r0120: GTP 7, 8-8, 9-Dihydrolase | GTP + H2O -> Formamidopyrimidine nucleoside triphosphate | cytoplasm | 3.5.4.16 | ERR1022398.contigs.RAST.CDS.1460 | -
r0775: Formamidopyrimidine Nucleoside Triphosphate 7, 8-8, 9-Dihydrolase | Formamidopyrimidine nucleoside triphosphate + H2O -> 2,5-Diaminopyrimidine nucleoside triphosphate + Formate + H+ | cytoplasm | 3.5.4.16 | ERR1022398.contigs.RAST.CDS.1460 | -
r0777: GTP 7, 8-8, 9-Dihydrolase | 2,5-Diaminopyrimidine nucleoside triphosphate -> 2,5-Diamino-6-(5-triphosphoryl-3,4-trihydroxy-2-oxopentyl)- amino-4-oxopyrimidine | cytoplasm | 3.5.4.16 | ERR1022398.contigs.RAST.CDS.1460 | -
r0708: 2-Amino-4-Hydroxy-6- (Erythro-1, 2, 3-Trihydroxypropyl) Dihydropteridine Triphosphate 7, 8-8, 9-Dihydrolase | 7,8-dihydroneopterin 3-triphosphate(4-) + H2O -> 2,5-Diamino-6-(5-triphosphoryl-3,4-trihydroxy-2-oxopentyl)- amino-4-oxopyrimidine | cytoplasm | 3.5.4.16 | ERR1022398.contigs.RAST.CDS.1460 | -

Genes: ERR1022398.contigs.RAST.CDS.3352, ERR1022398.contigs.RAST.CDS.2665, ERR1022398.contigs.RAST.CDS.1830, ERR1022398.contigs.RAST.CDS.773, ERR1022398.contigs.RAST.CDS.1571, ERR1022398.contigs.RAST.CDS.1392, ERR1022398.contigs.RAST.CDS.1393, ERR1022398.contigs.RAST.CDS.2245, ERR1022398.contigs.RAST.CDS.2600, ERR1022398.contigs.RAST.CDS.1394, ERR1022398.contigs.RAST.CDS.1835, ERR1022398.contigs.RAST.CDS.3242, ERR1022398.contigs.RAST.CDS.1460